A/V-type ATP synthase in Eubacterium minutum ATCC 700079

Genome GCA_003433295.1 (Clostridia); 7 of 8 orthologous groups present.

- NtpA, Archaeal/vacuolar-type H+-ATPase catalytic subunit A/Vma1 (COG1155; EC 7.1.2.2): AXF21_03480 (ASS41044.1, 592 aa)
- NtpB, Archaeal/vacuolar-type H+-ATPase subunit B/Vma2 (COG1156; EC 7.1.2.2): AXF21_03475 (ASS41043.1, 457 aa)
- NtpI, Archaeal/vacuolar-type H+-ATPase subunit I/STV1 (COG1269; EC 7.1.2.2): AXF21_03505 (ASS41049.1, 104 aa)
- NtpE, Archaeal/vacuolar-type H+-ATPase subunit E/Vma4 (COG1390; EC 7.1.2.2): AXF21_03495 (ASS41047.1, 194 aa)
- NtpD, Archaeal/vacuolar-type H+-ATPase subunit D/Vma8 (COG1394; EC 7.1.2.2): AXF21_03470 (ASS41042.1, 232 aa)
- NtpF, Archaeal/vacuolar-type H+-ATPase subunit F/Vma7 (COG1436; EC 7.1.2.2): AXF21_03485 (ASS41045.1, 107 aa)
- NtpC, Archaeal/vacuolar-type H+-ATPase subunit C/Vma6 (COG1527; EC 7.1.2.2): AXF21_03490 (ASS41046.1, 337 aa)
Not found in this genome: NtpH (COG2811)
